Fructose and mannose metabolism - Mycobacterium shinjukuense
KEGG pathway mshj00051
Organism: Mycobacterium shinjukuense (Prokaryotes > Bacteria > Actinomycetota > Mycobacterium)
The steps and any description are KEGG's general ones. This genome's genes are matched to them by orthology.
Class: Metabolism > Carbohydrate metabolism

## GDP-Man biosynthesis, Fru-6P => GDP-Man (module M01000, complete in this genome)
1. D-Fructose 6-phosphate <=> D-Mannose 6-phosphate. D-Mannose 6-phosphate <=> D-Fructose 6-phosphate (R00772, EC 5.3.1.8). Catalysed by mannose-6-phosphate isomerase: manA (MSHI_24830).
2. D-Mannose 6-phosphate <=> D-Mannose 1-phosphate (R01818, EC 5.4.2.8). Catalysed by phosphomannomutase: manB (MSHI_24850), pmmB (MSHI_25590).
3. D-Mannose 1-phosphate => GDP-mannose. GTP + D-Mannose 1-phosphate <=> Diphosphate + GDP-mannose (R00885, EC 2.7.7.13). Catalysed by mannose-1-phosphate guanylyltransferase: rmlA2 (MSHI_24950).

## Further reactions
- D-Fructose 6-phosphate => D-Fructose 1,6-bisphosphate. ATP + D-Fructose 6-phosphate <=> ADP + D-Fructose 1,6-bisphosphate (R00756, EC 2.7.1.11). Catalysed by 6-phosphofructokinase 2: pfkB (MSHI_09750); ATP-dependent phosphofructokinase / diphosphate-dependent phosphofructokinase: pfkA (MSHI_06720).
- D-Fructose 1,6-bisphosphate => D-Fructose 6-phosphate. D-Fructose 1,6-bisphosphate + H2O <=> D-Fructose 6-phosphate + Orthophosphate (R00762, EC 3.1.3.11). Catalysed by fructose-1,6-bisphosphatase II: glpX (MSHI_03040); fructose-bisphosphatase: gpm2 (MSHI_24440).
- D-Fructose 6-phosphate <=> D-Fructose 1,6-bisphosphate. Diphosphate + D-Fructose 6-phosphate <=> Orthophosphate + D-Fructose 1,6-bisphosphate (R00764, EC 2.7.1.90). Catalysed by ATP-dependent phosphofructokinase / diphosphate-dependent phosphofructokinase: pfkA.
- D-Fructose 1,6-bisphosphate <=> D-Glyceraldehyde 3-phosphate. D-Fructose 1,6-bisphosphate <=> Glycerone phosphate + D-Glyceraldehyde 3-phosphate (R01068, EC 4.1.2.13). Catalysed by fructose-bisphosphate aldolase, class II: fba (MSHI_31000).
- D-Glyceraldehyde 3-phosphate <=> Glycerone phosphate (R01015, EC 5.3.1.1). Catalysed by triosephosphate isomerase (TIM): tpiA (MSHI_17730).
- D-Fructose 1-phosphate <=> Glycerone phosphate + D-Glyceraldehyde (R02568, EC 4.1.2.13). Catalysed by fructose-bisphosphate aldolase, class II: fba.
- L-Fuculose 1-phosphate => (S)-Lactaldehyde + Glycerone phosphate. L-Fuculose 1-phosphate <=> Glycerone phosphate + (S)-Lactaldehyde (R02262, EC 4.1.2.17). Catalysed by L-fuculose-phosphate aldolase: fucA (MSHI_27130).
- D-Allose 6-phosphate <=> D-Allulose 6-phosphate (R09030, EC 5.3.1.6). Catalysed by ribose 5-phosphate isomerase B: rpiB (MSHI_07520).

## Modules complete in this genome
- GDP-Man biosynthesis, Fru-6P => GDP-Man (M01000)
